One subsystem of 16bestgem Ectocarpus fasciculatus MALE, a genome-scale metabolic model of Ectocarpus fasciculatus: 4 reactions and 21 genes.

- S-adenosyl-L-methionine + 3-demethylubiquinol-9 → H+ + ubiquinol-9 + S-adenosyl-L-homocysteine in the cytosol. 2-octaprenyl-3-methyl-5-hydroxy-6-methoxy-1,4-benzoquinone methyltransferase, encoded by (E_fasciculatus_M_contig11_1362_1) or (E_fasciculatus_M_contig427_12959_1) or (E_fasciculatus_M_contig24_8056_1).
- all-trans-nonaprenyl diphosphate + 4-Hydroxybenzoate → 4-hydroxy-3-nonaprenylbenzoate + diphosphate in the cytosol. solanesyl-diphosphate:4-hydroxybenzoate nonaprenyltransferase, encoded by (E_fasciculatus_M_contig291_9660_1 and E_fasciculatus_M_contig291_9659_1) or (E_fasciculatus_M_contig7_16524_1) or (E_fasciculatus_M_contig7_16523_1) or (E_fasciculatus_M_contig291_9660_1) or (E_fasciculatus_M_contig7_16522_1 and E_fasciculatus_M_contig7_16523_1) or (E_fasciculatus_M_contig291_9659_1).
- S-adenosyl-L-methionine + 2-methoxy-6-all trans-nonaprenyl-1,4-benzoquinol → H+ + 6-methoxy-3-methyl-2-all-trans-nonaprenyl-1,4-benzoquinol + S-adenosyl-L-homocysteine in the cytosol. RXN-9242, encoded by (E_fasciculatus_M_contig275_9125_1) or (E_fasciculatus_M_contig241_8098_1) or (E_fasciculatus_M_contig99_19164_1 and E_fasciculatus_M_contig97_19024_1 and E_fasciculatus_M_contig2_6280_1 and E_fasciculatus_M_contig45_13333_1) or (E_fasciculatus_M_contig99_19164_1) or (E_fasciculatus_M_contig29_9572_1) or (E_fasciculatus_M_contig164_4696_1) or (E_fasciculatus_M_contig265_8864_1) or (E_fasciculatus_M_contig142_3513_1) or (E_fasciculatus_M_contig3_9834_1).
- S-adenosyl-L-methionine + 3,4-dihydroxy-5-all-trans-nonaprenylbenzoate → H+ + 3-methoxy-4-hydroxy-5-all-trans-nonaprenylbenzoate + S-adenosyl-L-homocysteine in the cytosol. nonaprenyldihydroxybenzoate methyltransferase, encoded by (E_fasciculatus_M_contig36_11435_1) or (E_fasciculatus_M_contig11_1362_1) or (E_fasciculatus_M_contig36_11435_1 and E_fasciculatus_M_contig36_11434_1).

Subsystem: ubiquinol-9 biosynthesis (eukaryotic)